Lipoprotein biosynthesis (diacylglyceryl transfer) in Nakamurella alba

Class: Protein modification. Proteins placed by automatic annotation (unreviewed entries).

Member: phosphatidylglycerol--prolipoprotein diacylglyceryl transferase (EC 2.5.1.145). Genes: lgt (GIS00_22680, A0A7K1FRH2)
  L-cysteinyl-[prolipoprotein] + a 1,2-diacyl-sn-glycero-3-phospho-(1'-sn-glycerol) = an S-1,2-diacyl-sn-glyceryl-L-cysteinyl-[prolipoprotein] + sn-glycerol 1-phosphate + H(+) [RHEA:56712]
